A KEGG organism pathway
Organism: Paenibacillus nuruki (Prokaryotes > Bacteria > Bacilli > Paenibacillus)
Projected from a reference pathway through KEGG orthologs, so not all of it need apply to this organism.

## Reactions
  Cyclohexane-1-carboxylate => trans-4-Hydroxycyclohexanecarboxylate. Cyclohexane-1-carboxylate + 2 Reduced ferredoxin + Oxygen + 2 H+ <=> trans-4-Hydroxycyclohexanecarboxylate + 2 Oxidized ferredoxin + H2O (R13327, EC 1.14.15.40). Catalysed by ferredoxin, 2Fe-2S: AASFL403_04930.
  Catechol => 2-Hydroxymuconate semialdehyde. Catechol + Oxygen <=> 2-Hydroxymuconate semialdehyde (R00816, EC 1.13.11.2). Catalysed by catechol 2,3-dioxygenase: AASFL403_08480.
  4-Hydroxy-2-oxopentanoate => Acetaldehyde + Pyruvate. Acetaldehyde + Pyruvate <=> 4-Hydroxy-2-oxopentanoate (R00750, EC 4.1.3.39). Catalysed by 4-hydroxy 2-oxovalerate aldolase: AASFL403_12690.
  2-Carboxy-2,5-dihydro-5-oxofuran-2-acetate <=> 2-Oxo-2,3-dihydrofuran-5-acetate. 2-Carboxy-2,5-dihydro-5-oxofuran-2-acetate <=> 2-Oxo-2,3-dihydrofuran-5-acetate + CO2 (R03470, EC 4.1.1.44). Catalysed by 4-carboxymuconolactone decarboxylase: AASFL403_14170.
  (S)-3-Hydroxybutanoyl-CoA => Acetoacetyl-CoA. (S)-3-Hydroxybutanoyl-CoA + NADP+ <=> Acetoacetyl-CoA + NADPH + H+ (R01976, EC 1.1.1.157). Catalysed by 3-hydroxybutyryl-CoA dehydrogenase: AASFL403_05175.
  3-Sulfocatechol => 2-Hydroxymuconate. 3-Sulfocatechol + Oxygen + H2O <=> 2-Hydroxymuconate + Sulfite (R07795, EC 1.13.11.2). Catalysed by catechol 2,3-dioxygenase: AASFL403_08480.

This pathway is Benzoate degradation - Paenibacillus nuruki.
KEGG pathway pnk00362
Class: Metabolism > Xenobiotics biodegradation and metabolism
